Transport, extracellular in Hymenobacter daecheongensis DSM 21074
Subsystem of EMBL GEMs Hymenobacter daecheongensis DSM 21074, a genome-scale metabolic model of Hymenobacter daecheongensis DSM 21074. It holds 35 reactions and 15 genes.
The model file names no subsystems; reactions are grouped by the subsystem or pathway that their identifiers have in BiGG, VMH, KEGG or MetaCyc, so a group may be only a fragment of its pathway.

- Acetaldehyde [extracellular space] <-> Acetaldehyde [cytosol]. Acetaldehyde reversible transport, spontaneous (no gene).
- N-Acetylneuraminate [extracellular space] + H+ [extracellular space] -> N-Acetylneuraminate [cytosol] + H+ [cytosol]. N-acetylneuraminate proton symport, encoded by WP_073105101.1.
- L-Arginine [extracellular space] + H+ [extracellular space] -> L-Arginine [cytosol] + H+ [cytosol]. L arganine reversible transport via proton symport, encoded by WP_073107746.1.
- L-Arginine [extracellular space] <-> L-Arginine [cytosol]. ARGtiDF, encoded by WP_073112538.1.
- Benzoate [extracellular space] <-> Benzoate [cytosol]. Benzoate transport (diffusion), spontaneous (no gene).
- Choline [extracellular space] + H+ [extracellular space] <-> Choline [cytosol] + H+ [cytosol]. Choline transport via proton symport, no gene assigned.
- CO2 [extracellular space] <-> CO2 [cytosol]. CO2 transporter via diffusion, spontaneous (no gene).
- Deoxyadenosine [extracellular space] + H+ [extracellular space] -> Deoxyadenosine [cytosol] + H+ [cytosol]. Deoxyadenosine transport in via proton symport, encoded by WP_073112661.1.
- Deoxycytidine [extracellular space] + H+ [extracellular space] -> Deoxycytidine [cytosol] + H+ [cytosol]. Deoxycytidine transport in via proton symport, encoded by WP_073112661.1.
- Deoxyguanosine [extracellular space] + H+ [extracellular space] -> Deoxyguanosine [cytosol] + H+ [cytosol]. Deoxyguanosine transport in via proton symport, encoded by WP_073112661.1.
- Deoxyinosine [extracellular space] + H+ [extracellular space] -> Deoxyinosine [cytosol] + H+ [cytosol]. Deoxyinosine transport in via proton symport, encoded by WP_073112661.1.
- Deoxyuridine [extracellular space] + H+ [extracellular space] -> Deoxyuridine [cytosol] + H+ [cytosol]. Deoxyuridine transport in via proton symport, encoded by WP_073112661.1.
- Ethanolamine [extracellular space] <-> Ethanolamine [cytosol]. Ethanolamine transport via diffusion  extracellular, no gene assigned.
- D-Glucose [extracellular space] + H+ [extracellular space] -> D-Glucose [cytosol] + H+ [cytosol]. D-glucose transport in via proton symport, encoded by WP_073108850.1.
- Guanosine [extracellular space] + H+ [extracellular space] -> Guanosine [cytosol] + H+ [cytosol]. Guanosine transport in via proton symport, encoded by WP_073112661.1.
- H2O [extracellular space] <-> H2O [cytosol]. H2O transport via diffusion, spontaneous (no gene).
- Hydrogen sulfide [extracellular space] <-> Hydrogen sulfide [cytosol]. H2St, spontaneous (no gene).
- H+ [extracellular space] + Potassium [extracellular space] -> H+ [cytosol] + Potassium [cytosol]. Potassium reversible transport  via proton symport, encoded by WP_073111142.1 or WP_073111820.1.
- H+ [extracellular space] + Lactose [extracellular space] <-> H+ [cytosol] + Lactose [cytosol]. Lactose transport via proton symport, no gene assigned.
- L-Lysine [extracellular space] <-> L-Lysine [cytosol]. LYStiDF, encoded by WP_073112538.1.
- Sodium [cytosol] + H+ [extracellular space] -> H+ [cytosol] + Sodium [extracellular space]. Sodium proton antiporter  HNA is 11, encoded by WP_073104935.1.
- Ammonium [extracellular space] <-> Ammonium [cytosol]. Ammonia reversible transport, encoded by WP_084538991.1 (can also be spontaneous).
- NMN [extracellular space] -> NMN [cytosol]. NMN permease, encoded by WP_073106830.1.
- O2 [extracellular space] <-> O2 [cytosol]. O2 transport  diffusion, spontaneous (no gene).
- H+ [extracellular space] + Phosphate [extracellular space] <-> H+ [cytosol] + Phosphate [cytosol]. Phosphate reversible transport via symport, encoded by WP_073105805.1.
- H+ [extracellular space] + L-Proline [extracellular space] <-> H+ [cytosol] + L-Proline [cytosol]. L proline reversible transport via proton symport, encoded by WP_073112167.1.
- Pyridoxine [extracellular space] <-> Pyridoxine [cytosol]. Pyridoxine transport via diffusion, no gene assigned.
- Spermidine [cytosol] + H+ [extracellular space] -> H+ [cytosol] + Spermidine [extracellular space]. Spermidine transport out via proton antiport, encoded by WP_073110057.1.
- H+ [extracellular space] + Succinate [extracellular space] <-> H+ [cytosol] + Succinate [cytosol]. Succinate transport via proton symport, encoded by WP_073109901.1.
- H+ [extracellular space] + Thiamin [extracellular space] -> H+ [cytosol] + Thiamin [cytosol]. Thiamine transport in via proton symport, no gene assigned.
- Urea [extracellular space] <-> Urea [cytosol]. Urea transport via facilitate diffusion, no gene assigned.
- H+ [extracellular space] + Uridine [extracellular space] -> H+ [cytosol] + Uridine [cytosol]. Uridine transport in via proton symport, encoded by WP_073112661.1.
- H+ [extracellular space] + Xanthosine [extracellular space] <-> H+ [cytosol] + Xanthosine [cytosol]. Xanthosine transport in via proton symport, encoded by WP_073112661.1.
- Ornithine [extracellular space] <-> Ornithine [cytosol]. Ornithine transport via diffusion, encoded by WP_073112538.1.
- Ornithine [cytosol] + Putrescine [extracellular space] <-> Putrescine [cytosol] + Ornithine [extracellular space]. Putrescine/ornithine antiporter, encoded by WP_073107504.1.

Genes: WP_073105101.1, WP_073107746.1, WP_073112538.1, WP_073112661.1, WP_073108850.1, WP_073111142.1, WP_073111820.1, WP_073104935.1, WP_084538991.1, WP_073106830.1, WP_073105805.1, WP_073112167.1, WP_073107504.1, WP_073110057.1, WP_073109901.1